Plant polysaccharide degradation in Lactococcus lactis subsp lactis Il1403
Subsystem of AGORA2 Lactococcus lactis subsp lactis Il1403, a genome-scale metabolic model of Lactococcus lactis subsp lactis Il1403, version 2.01. It holds 3 reactions and 1 gene.
Reactions are grouped by the subsystem they have in other AGORA2 strains.

1. Chitin degradation, assumed extracellular
   Chitin + H2O → N-acetyl-D-glucosamine  (extracellular)

2. sucrose hydrolyzing enzyme, EC 3.2.1.26
   H2O + Sucrose → D-Fructose + D-glucose  (cytoplasm)
   Genes: g.613.peg.555

3. Xylotetraose degradation
   4 H2O + Xylooligosaccharide, xylotetraose → 4 aldehydo-D-xylose  (cytoplasm)